A pathway in Mus musculus.

Interactions:
- PS [endoplasmic reticulum] => PE [mitochondria] (catalysed by Emc4:Emc3:Emc6:Emc8:Mmgt1:EMC8 complex:Emc1:Emc7:Emc10:Emc2 complex; PMID 27390132)
- Dnm1l => Mitochondrial fission (PMID 36977595)
- Emc4:Emc3:Emc6:Emc8:Mmgt1:EMC8 complex:Emc1:Emc7:Emc10:Emc2 complex stimulates Slc25a46 (PMID 27390132)
- Slc25a46 stimulates Dnm1l (PMID 36977595)
- Slc25a46 stimulates Emc4:Emc3:Emc6:Emc8:Mmgt1:EMC8 complex:Emc1:Emc7:Emc10:Emc2 complex (PMID 27390132)
- Slc25a46 -| (Mfn2, Mfn1) (PMID 27543974)
- Slc25a46 -| Opa1 [mitochondria] (PMID 27543974)
- Slc25a46 binds MICOS complex:Apoo:Immt:Micos13:Chchd6:Micos10:Apool:Chchd3 complex (PMID 27543974)
- Slc25a46 binds PE [mitochondria] (PMID 27390132)
- (Mfn2, Mfn1) => Outer membrane fusion (PMID 27543974)
- (Mfn2, Mfn1) stimulates Opa1 [mitochondria] (PMID 36977595)
- Opa1 [mitochondria] => Inner membrane fusion [mitochondria] (PMID 36977595)
- Opa1 [mitochondria] => Cristae Formation [mitochondria] (PMID 27543974)
- MICOS complex:Apoo:Immt:Micos13:Chchd6:Micos10:Apool:Chchd3 complex => Cristae Formation [mitochondria] (PMID 27543974)

Genes and proteins (21): Mfn2, Mfn1, Emc4, Emc3, Opa1, Emc6, Emc8, Slc25a46, Mmgt1, Apoo, Immt, Micos13, Chchd6, Emc1, Emc7, Micos10, Apool, Chchd3, Dnm1l, Emc10, Emc2

Metabolites: PE, PS

Pathway name: SLC25A46 pathway
Mus musculus pathway, WikiPathways WP5521
This pathway was inferred from Homo sapiens pathway WP5521.gpml (WP5521_r139853) with a 100.0% conversion rate.
Classified as: disease pathway; Charcot-Marie-Tooth disease

SLC25A46 is one of the genes found in Charcot-Marie-Tooth disorder. This pathway has been analyzed with expression data. View the pathway with expression data visualization: https://classic.wikipathways.org/index.php/Image:SLC25A46-Pathway.pdf#file. Download the pathway with expression data visualization: [[Image:SLC25A46-Pathway.pdf]]

Notes on components:
- MICOS complex: Complex Portal
- EMC8 complex: Could also be the EMC9 complex. Complex Portal
References:
- Janer A et al. (2016) SLC25A46 is required for mitochondrial lipid homeostasis and cristae maintenance and is responsible for Leigh syndrome. EMBO Mol Med. PMID 27390132
- Wan J et al. (2016) Loss of function of SLC25A46 causes lethal congenital pontocerebellar hypoplasia. Brain. PMID 27543974
- Schuettpelz J et al. (2023) The role of the mitochondrial outer membrane protein SLC25A46 in mitochondrial fission and fusion. Life Sci Alliance. PMID 36977595